D-ribose degradation in Roseimaritima ulvae

Class: Carbohydrate metabolism. Proteins placed by automatic annotation (unreviewed entries).

Sub-pathway: D-ribose 5-phosphate from beta-D-ribopyranose
Step 2 of 2: ribokinase (EC 2.7.1.15). Genes: rbsK_1 (UC8_10520, A0A5B9QYM1)
  D-ribose + ATP = D-ribose 5-phosphate + ADP + H(+) [RHEA:13697]
